Galactose metabolism in Pseudoclavibacter chungangensis

Class: Carbohydrate metabolism. Proteins placed by automatic annotation (unreviewed entries).

Member: UDP-glucose--hexose-1-phosphate uridylyltransferase (EC 2.7.7.12). Genes: galT (F8O01_14390, A0A7J5BQU5)
  alpha-D-galactose 1-phosphate + UDP-alpha-D-glucose = alpha-D-glucose 1-phosphate + UDP-alpha-D-galactose [RHEA:13989]
Member: UDP-glucose 4-epimerase (EC 5.1.3.2). Genes: galE (F8O01_14400, A0A7J5BQI8), galE (F8O01_06030, A0A7J5BYR5)
  UDP-alpha-D-glucose = UDP-alpha-D-galactose [RHEA:22168]
